L-isoleucine biosynthesis in Nonomuraea aridisoli

Class: Amino-acid biosynthesis. Proteins placed by automatic annotation (unreviewed entries).

Sub-pathway: 2-oxobutanoate from pyruvate
Step 1 of 3: (R)-citramalate synthase (EC 2.3.3.21). Genes: C1J01_06145 (A0A2W2G410)
  pyruvate + acetyl-CoA + H2O = (3R)-citramalate + CoA + H(+) [RHEA:19045]

Sub-pathway: L-isoleucine from 2-oxobutanoate
Step 1 of 4: acetolactate synthase (EC 2.2.1.6). Genes: C1J01_06285 (A0A2W2EGC8), C1J01_06280 (A0A2W2F7M6)
  2 pyruvate + H(+) = (2S)-2-acetolactate + CO2 [RHEA:25249]
Step 2 of 4: ketol-acid reductoisomerase (NADP(+)) (EC 1.1.1.86); ketol-acid reductoisomerase [NAD(P)(+)] (EC 1.1.1.383). Genes: ilvC (C1J01_06275, A0A2W2F7N5)
  (2R)-2,3-dihydroxy-3-methylbutanoate + NADP(+) = (2S)-2-acetolactate + NADPH + H(+) [RHEA:22068]
  (2R,3R)-2,3-dihydroxy-3-methylpentanoate + NADP(+) = (S)-2-ethyl-2-hydroxy-3-oxobutanoate + NADPH + H(+) [RHEA:13493]
Step 3 of 4: dihydroxy-acid dehydratase (EC 4.2.1.9). Genes: ilvD (C1J01_36960, A0A2W2EL54), ilvD (C1J01_11570, A0A2W2F163)
  (2R)-2,3-dihydroxy-3-methylbutanoate = 3-methyl-2-oxobutanoate + H2O [RHEA:24809]
  (2R,3R)-2,3-dihydroxy-3-methylpentanoate = (S)-3-methyl-2-oxopentanoate + H2O [RHEA:27694]
Step 4 of 4: branched-chain-amino-acid transaminase (EC 2.6.1.42). Genes: C1J01_06165 (A0A2W2F9P8)
  L-leucine + 2-oxoglutarate = 4-methyl-2-oxopentanoate + L-glutamate [RHEA:18321]
  L-isoleucine + 2-oxoglutarate = (S)-3-methyl-2-oxopentanoate + L-glutamate [RHEA:24801]
  L-valine + 2-oxoglutarate = 3-methyl-2-oxobutanoate + L-glutamate [RHEA:24813]
